A KEGG organism pathway
Organism: Marinibacterium anthonyi (Prokaryotes > Bacteria > Alphaproteobacteria > Marinibacterium)
Derived from the reference map by orthology, which does not show that the pathway is active here.

Reaction sequence 1 (genes listed for only part of it)
1. GTP => 2,5-Diamino-6-(5-phospho-D-ribosylamino)pyrimidin-4(3H)-one. GTP + 4 H2O <=> Formate + 2,5-Diamino-6-(5-phospho-D-ribosylamino)pyrimidin-4(3H)-one + 2 Orthophosphate (R00425, EC 3.5.4.25). Catalysed by GTP cyclohydrolase II: ribA (LA6_000296); 3,4-dihydroxy 2-butanone 4-phosphate synthase / GTP cyclohydrolase II: ribBA_1 (LA6_000852), ribBA_2 (LA6_003743).
2. 2,5-Diamino-6-(5-phospho-D-ribosylamino)pyrimidin-4(3H)-one => 5-Amino-6-(5'-phosphoribosylamino)uracil. 2,5-Diamino-6-(5-phospho-D-ribosylamino)pyrimidin-4(3H)-one + H2O <=> 5-Amino-6-(5'-phosphoribosylamino)uracil + Ammonia (R03459, EC 3.5.4.26). Catalysed by diaminohydroxyphosphoribosylaminopyrimidine deaminase / 5-amino-6-(5-phosphoribosylamino)uracil reductase: ribD (LA6_003753).
3. 5-Amino-6-(5'-phosphoribosylamino)uracil => 5-Amino-6-(5'-phospho-D-ribitylamino)uracil. 5-Amino-6-(5'-phospho-D-ribitylamino)uracil + NADP+ <=> 5-Amino-6-(5'-phosphoribosylamino)uracil + NADPH + H+ (R03458, EC 1.1.1.193). Catalysed by diaminohydroxyphosphoribosylaminopyrimidine deaminase / 5-amino-6-(5-phosphoribosylamino)uracil reductase: ribD.
4. 5-Amino-6-(5'-phospho-D-ribitylamino)uracil => 5-Amino-6-(1-D-ribitylamino)uracil. Reaction R07280. No gene is listed for this step.
5. New starting compound: D-Ribulose 5-phosphate => L-3,4-Dihydroxybutan-2-one 4-phosphate. D-Ribulose 5-phosphate <=> L-3,4-Dihydroxybutan-2-one 4-phosphate + Formate (R07281, EC 4.1.99.12). Catalysed by 3,4-dihydroxy 2-butanone 4-phosphate synthase: ribB (LA6_005699); 3,4-dihydroxy 2-butanone 4-phosphate synthase / GTP cyclohydrolase II: ribBA_1, ribBA_2.
6. 5-Amino-6-(1-D-ribitylamino)uracil + L-3,4-Dihydroxybutan-2-one 4-phosphate => 6,7-Dimethyl-8-(D-ribityl)lumazine. 5-Amino-6-(1-D-ribitylamino)uracil + L-3,4-Dihydroxybutan-2-one 4-phosphate <=> 6,7-Dimethyl-8-(D-ribityl)lumazine + 2 H2O + Orthophosphate (R04457, EC 2.5.1.78). Catalysed by 6,7-dimethyl-8-ribityllumazine synthase: ribH2 (LA6_000326), ribH1 (LA6_003742).
7. 6,7-Dimethyl-8-(D-ribityl)lumazine => Riboflavin. 2 6,7-Dimethyl-8-(D-ribityl)lumazine <=> Riboflavin + 5-Amino-6-(1-D-ribitylamino)uracil (R00066, EC 2.5.1.9). Catalysed by riboflavin synthase: ribE (LA6_003745).
8. Riboflavin => FMN. Reaction R00549. No gene is listed for this step.
9. FMN => FAD. Reaction R00161. No gene is listed for this step.

Further reactions
* FMN => Reduced FMN. Reduced FMN + NAD+ <=> FMN + NADH + H+ (R05705, EC 1.5.1.36). Catalysed by flavin-dependent trigonelline monooxygenase, reductase component: hsaB (LA6_003125).
* Reduced FMN => Dimethylbenzimidazole. Reduced FMN + Oxygen <=> Dimethylbenzimidazole + D-Erythrose 4-phosphate + H2O (R09083, EC 1.13.11.79). Catalysed by 5,6-dimethylbenzimidazole synthase: LA6_000138.
* FAD => FADH2. FADH2 + NAD+ <=> FAD + NADH + H+ (R09748, EC 1.5.1.36). Catalysed by flavin-dependent trigonelline monooxygenase, reductase component: hsaB.
* Prenol => Dimethylallyl phosphate. Prenol + ATP <=> Dimethylallyl phosphate + ADP (R12897, EC 2.7.1.-). Catalysed by hydroxyethylthiazole kinase: thiM (LA6_005338).

The pathway described above: Riboflavin metabolism - Marinibacterium anthonyi
KEGG pathway manh00740
Class: Metabolism > Metabolism of cofactors and vitamins
